Organism: Zoysia japonica ssp. nagirizaki
Source: MapMan bin assignment (PLAZA 5.0)

Genes assigned to this bin (4):
Zjn_sc00007.1.g09440.1.sm.mkhc, Zjn_sc00022.1.g05800.1.sm.mkhc, Zjn_sc00023.1.g00360.1.sm.mkhc, Zjn_sc00137.1.g00150.1.sm.mkhc

MapMan bin: Lipid metabolism > sphingolipid biosynthesis > serine C-palmitoyltransferase regulator (ORM)
Identifier: 5.4.2
Parent bin: Lipid metabolism > sphingolipid biosynthesis
